# Pavir.4KG313000 targets (part 5 of 16)

Organism: Panicum virgatum
Source: PlantRegMap

Genes with the motif in their promoter, continued:
Pavir.9NG508000, Pavir.3KG452600, Pavir.5NG126100, Pavir.8NG108100, Pavir.9KG517500, Pavir.6NG005200, Pavir.6KG255500, Pavir.2KG185800, Pavir.9NG815700, Pavir.7NG302100, Pavir.3KG277900, Pavir.7NG114900, Pavir.5NG270300, Pavir.8NG198000, Pavir.2KG368600, Pavir.1NG520200, Pavir.5KG609000, Pavir.4NG007900, Pavir.5KG430200, Pavir.5KG175700, Pavir.5KG604300, Pavir.3KG565000, Pavir.5KG113700, Pavir.2KG486200, Pavir.9KG379900,
Pavir.4KG398700, Pavir.5NG183900, Pavir.4NG331200, Pavir.6KG302000, Pavir.1KG110100, Pavir.5KG130300, Pavir.5KG303300, Pavir.9NG336900, Pavir.6KG109800, Pavir.6NG223500, Pavir.9NG444500, Pavir.6NG202400, Pavir.9KG156900, Pavir.2KG417300, Pavir.5KG597100, Pavir.3KG505200, Pavir.7NG111700, Pavir.9KG476300, Pavir.8KG297100, Pavir.2NG153500, Pavir.J434600, Pavir.5KG569000, Pavir.1KG411100, Pavir.4KG175200, Pavir.1NG216400,
Pavir.7NG331500, Pavir.6KG079900, Pavir.9KG592900, Pavir.4KG240200, Pavir.6NG181500, Pavir.1NG049800, Pavir.3NG246400, Pavir.6KG406200, Pavir.4KG122900, Pavir.7NG334900, Pavir.5NG035500, Pavir.2NG463100, Pavir.3KG262200, Pavir.9NG739900, Pavir.6KG292800, Pavir.J121000, Pavir.J721400, Pavir.8NG032100, Pavir.6KG142800, Pavir.1KG281100, Pavir.9NG730500, Pavir.5NG597300, Pavir.2NG112300, Pavir.7NG104800, Pavir.2NG431700,
Pavir.7NG006800, Pavir.6KG194800, Pavir.2NG595600, Pavir.5NG280100, Pavir.1NG501500, Pavir.9KG157900, Pavir.9KG375400, Pavir.4KG083000, Pavir.J460400, Pavir.5NG224200, Pavir.1KG329700, Pavir.2NG546900, Pavir.9KG596800, Pavir.9NG053900, Pavir.6KG034800, Pavir.5NG011100, Pavir.9KG302200, Pavir.8KG296400, Pavir.5NG306900, Pavir.9KG108200, Pavir.9NG253600, Pavir.5KG768200, Pavir.J362900, Pavir.9NG366500, Pavir.5KG486900,
Pavir.2KG276900, Pavir.8NG083900, Pavir.J477700, Pavir.4KG195100, Pavir.9NG705400, Pavir.4NG031100, Pavir.4NG032800, Pavir.5KG745600, Pavir.J517200, Pavir.3KG369300, Pavir.3KG113600, Pavir.1KG548500, Pavir.J065900, Pavir.J613100, Pavir.8KG057000, Pavir.5KG660000, Pavir.2NG053200, Pavir.8KG098900, Pavir.4NG314900, Pavir.3KG454300, Pavir.8KG007000, Pavir.5NG405800, Pavir.6NG358100, Pavir.4KG227900, Pavir.5NG501900,
Pavir.4NG079500, Pavir.2NG512100, Pavir.1KG063800, Pavir.8KG075700, Pavir.9NG768300, Pavir.4NG030700, Pavir.9NG087300, Pavir.8KG080800, Pavir.3KG352100, Pavir.4KG181900, Pavir.1KG232200, Pavir.9NG268100, Pavir.6KG385700, Pavir.9NG385100, Pavir.8KG088200, Pavir.6NG009000, Pavir.4KG289100, Pavir.2KG065600, Pavir.9KG380200, Pavir.8NG299800, Pavir.3KG337000, Pavir.7KG096500, Pavir.5NG080500, Pavir.7NG407000, Pavir.9KG631400,
Pavir.3KG280600, Pavir.4NG290300, Pavir.2KG333400, Pavir.5KG758000, Pavir.2KG396500, Pavir.1KG533100, Pavir.J205300, Pavir.3NG090100, Pavir.6KG393400, Pavir.J045200, Pavir.5KG245700, Pavir.9NG331200, Pavir.4NG084500, Pavir.4NG340700, Pavir.1NG084900, Pavir.6KG256700, Pavir.9KG434400, Pavir.9KG550900, Pavir.5NG234300, Pavir.5KG386900, Pavir.6NG280400, Pavir.6KG388700, Pavir.8KG115100, Pavir.J580100, Pavir.1NG215300,
Pavir.9KG142600, Pavir.2NG027900, Pavir.5NG595800, Pavir.9NG299400, Pavir.1KG047300, Pavir.5KG017200, Pavir.5KG441600, Pavir.2KG343200, Pavir.7KG414800, Pavir.1NG181400, Pavir.1KG501000, Pavir.6KG062200, Pavir.9KG621300, Pavir.6KG167300, Pavir.2NG242300, Pavir.2KG077700, Pavir.6NG198600, Pavir.4KG299500, Pavir.5NG468500, Pavir.8KG176600, Pavir.9NG750300, Pavir.7NG276100, Pavir.6KG117000, Pavir.3NG261700, Pavir.2NG076800,
Pavir.6NG113000, Pavir.5NG416800, Pavir.5NG217000, Pavir.9NG157100, Pavir.1KG111200, Pavir.4KG409200, Pavir.9KG534000, Pavir.7KG044400, Pavir.4NG073600, Pavir.9NG073700, Pavir.5KG021000, Pavir.2NG188400, Pavir.8NG076000, Pavir.5KG457900, Pavir.9KG197700, Pavir.7NG442400, Pavir.5KG339100, Pavir.9NG467500, Pavir.9NG080200, Pavir.9KG233600, Pavir.3KG556100, Pavir.9NG729600, Pavir.J740800, Pavir.1NG507200, Pavir.9KG047400,
Pavir.5NG586800, Pavir.6KG251700, Pavir.5NG363400, Pavir.1KG197900, Pavir.5KG188300, Pavir.1KG465000, Pavir.1KG377800, Pavir.3KG154200, Pavir.3KG294300, Pavir.2NG166700, Pavir.5KG694700, Pavir.7KG349400, Pavir.2NG044800, Pavir.9KG361700, Pavir.1KG486800, Pavir.1NG258700, Pavir.8NG104800, Pavir.9NG408500, Pavir.5KG372500, Pavir.6KG249500, Pavir.6NG161500, Pavir.7KG076200, Pavir.8KG371100, Pavir.7KG095500, Pavir.8KG030400,
Pavir.2NG058100, Pavir.4NG191500, Pavir.1NG486200, Pavir.7KG110500, Pavir.9KG607400, Pavir.6KG306600, Pavir.5NG543100, Pavir.5KG612000, Pavir.9NG295900, Pavir.9NG570400, Pavir.J028900, Pavir.5KG638000, Pavir.2NG120900, Pavir.5NG287800, Pavir.9KG548800, Pavir.2NG506200, Pavir.8KG192600, Pavir.7NG266600, Pavir.6NG210000, Pavir.3NG074300, Pavir.6KG414200, Pavir.2NG593100, Pavir.1KG529300, Pavir.8NG105000, Pavir.9NG605400,
Pavir.1KG085300, Pavir.7NG004500, Pavir.9KG593600, Pavir.4NG190800, Pavir.5KG660400, Pavir.4NG185800, Pavir.7NG056300, Pavir.9NG111900, Pavir.3NG322100, Pavir.9KG065200, Pavir.5KG252400, Pavir.9NG639500, Pavir.4KG067100, Pavir.5NG189400, Pavir.1KG555700, Pavir.9NG007200, Pavir.5NG338000, Pavir.2NG175300, Pavir.3KG370700, Pavir.J054900, Pavir.5KG283100, Pavir.9NG706300, Pavir.9KG434700, Pavir.7NG118900, Pavir.2NG187900,
Pavir.7NG321400, Pavir.9NG697900, Pavir.7KG158300, Pavir.4KG196500, Pavir.2NG491200, Pavir.9KG491800, Pavir.4NG211200, Pavir.7NG009800, Pavir.5NG063400, Pavir.5KG744400, Pavir.J091300, Pavir.2NG134100, Pavir.5KG021100, Pavir.2NG055600, Pavir.4NG273500, Pavir.4NG021800, Pavir.5KG434300, Pavir.3NG300200, Pavir.3KG062300, Pavir.3KG486200, Pavir.1NG253900, Pavir.1KG432300, Pavir.3KG305600, Pavir.J090400, Pavir.2NG231600,
Pavir.9NG213500, Pavir.1NG395600, Pavir.5KG753400, Pavir.5NG078500, Pavir.5KG103900, Pavir.6NG218700, Pavir.8NG354800, Pavir.6NG208700, Pavir.2NG146800, Pavir.3NG115200, Pavir.6NG128600, Pavir.2NG215800, Pavir.4KG404100, Pavir.7KG185100, Pavir.1NG458900, Pavir.3NG090800, Pavir.J211900, Pavir.9NG763400, Pavir.4KG225800, Pavir.9KG345100, Pavir.2KG279600, Pavir.8NG131000, Pavir.3KG399700, Pavir.9KG417000, Pavir.9NG221700,
Pavir.5NG302700, Pavir.2NG262300, Pavir.J144500, Pavir.9KG640500, Pavir.2KG163600, Pavir.5NG357700, Pavir.7KG395400, Pavir.5KG239100, Pavir.3NG263500, Pavir.5KG184800, Pavir.6KG220000, Pavir.3NG161800, Pavir.7NG017600, Pavir.5NG472600, Pavir.5KG168100, Pavir.9KG572100, Pavir.9NG283100, Pavir.6KG305000, Pavir.9KG379400, Pavir.J645900, Pavir.9NG547600, Pavir.9KG185900, Pavir.9NG219400, Pavir.6NG060900, Pavir.5NG410900,
Pavir.1NG046100, Pavir.1KG186600, Pavir.7NG075300, Pavir.5NG295400, Pavir.2KG544900, Pavir.6NG222400, Pavir.6NG014300, Pavir.5NG413600, Pavir.7NG435700, Pavir.3KG487400, Pavir.2KG040600, Pavir.5NG036300, Pavir.9NG286000, Pavir.8KG236300, Pavir.9KG644400, Pavir.1KG146400, Pavir.4NG314400, Pavir.1NG220500, Pavir.1KG138700, Pavir.8NG220300, Pavir.1NG534100, Pavir.2NG380800, Pavir.7NG397200, Pavir.9NG758700, Pavir.J161300,
Pavir.2NG227000, Pavir.1KG337300, Pavir.9NG678900, Pavir.2NG175000, Pavir.2NG144300, Pavir.3NG181300, Pavir.J645500, Pavir.9NG726700, Pavir.9NG639700, Pavir.5NG285300, Pavir.6NG053200, Pavir.2KG038400, Pavir.9KG531400, Pavir.9KG002600, Pavir.4KG101400, Pavir.J781400, Pavir.6KG298100, Pavir.9KG563600, Pavir.1NG364500, Pavir.9NG133700, Pavir.J552500, Pavir.5NG096300, Pavir.2KG098800, Pavir.J519400, Pavir.8NG213900,
Pavir.1KG168400, Pavir.9NG483700, Pavir.4NG121500, Pavir.J260100, Pavir.8NG108600, Pavir.5KG156700, Pavir.7KG432100, Pavir.5KG385200, Pavir.8KG186800, Pavir.J779100, Pavir.6NG000600, Pavir.4NG304800, Pavir.7KG250800, Pavir.2KG387800, Pavir.3KG446700, Pavir.5NG491600, Pavir.7NG299700, Pavir.8KG113800, Pavir.4KG270200, Pavir.6NG190400, Pavir.7NG371300, Pavir.5KG545100, Pavir.7NG154900, Pavir.1KG444200, Pavir.4NG001700,
Pavir.4KG237100, Pavir.J771000, Pavir.6KG227300, Pavir.9KG090400, Pavir.7KG313900, Pavir.3NG311900, Pavir.3NG204000, Pavir.1NG018500, Pavir.9NG128400, Pavir.2KG080000, Pavir.1NG321500, Pavir.2KG005200, Pavir.9KG470500, Pavir.5KG397700, Pavir.8NG188200, Pavir.J523500, Pavir.1NG460200, Pavir.5NG017500, Pavir.5NG194400, Pavir.5NG255700, Pavir.2KG355800, Pavir.3KG565500, Pavir.1NG169200, Pavir.5KG139800, Pavir.7NG200000,
Pavir.3KG475600, Pavir.2KG591500, Pavir.6NG152000, Pavir.6NG146200, Pavir.J712600, Pavir.1KG246600, Pavir.8NG315700, Pavir.9NG847300, Pavir.J065300, Pavir.3NG247400, Pavir.4NG054300, Pavir.9KG374200, Pavir.9NG767500, Pavir.6NG367800, Pavir.8KG096700, Pavir.1NG295100, Pavir.9NG076400, Pavir.5KG495700, Pavir.5KG604200, Pavir.J153200, Pavir.9KG441000, Pavir.9KG247600, Pavir.2KG060600, Pavir.6NG009800, Pavir.9KG332700,
Pavir.1NG426100, Pavir.7NG387500, Pavir.3KG096700, Pavir.7KG308900, Pavir.2NG435700, Pavir.9KG072000, Pavir.7NG054200, Pavir.2KG067100, Pavir.5NG150300, Pavir.6KG183500, Pavir.J452300, Pavir.2KG120700, Pavir.4NG117200, Pavir.1KG071200, Pavir.1KG002700, Pavir.3KG258500, Pavir.8KG276800, Pavir.9KG126500, Pavir.3KG124000, Pavir.8NG097100, Pavir.1NG076500, Pavir.6NG153800, Pavir.4NG202300, Pavir.7KG061100, Pavir.9KG472200,
Pavir.9NG324200, Pavir.4NG013100, Pavir.1NG175600, Pavir.7KG197400, Pavir.1NG483100, Pavir.J162800, Pavir.1KG085400, Pavir.5NG480900, Pavir.6NG248200, Pavir.3NG325700, Pavir.8NG342300, Pavir.1KG129100, Pavir.1KG071300, Pavir.3NG082900, Pavir.5NG386300, Pavir.1KG146500, Pavir.9NG394400, Pavir.7NG085400, Pavir.7NG195200, Pavir.5KG061500, Pavir.6KG154200, Pavir.4KG210800, Pavir.6NG006900, Pavir.4KG362900, Pavir.2NG584000,
Pavir.4KG127700, Pavir.8NG098000, Pavir.5NG256000, Pavir.9NG023100, Pavir.J409000, Pavir.1KG002600, Pavir.5KG697100, Pavir.8NG011900, Pavir.5KG184500, Pavir.1NG334700, Pavir.2KG040200, Pavir.1NG131600, Pavir.5NG007000, Pavir.1NG069000, Pavir.5NG605600, Pavir.7NG405500, Pavir.5KG024300, Pavir.6KG210900, Pavir.5NG276800, Pavir.3NG094500, Pavir.5NG078400, Pavir.7KG428100, Pavir.3KG408500, Pavir.3NG046800, Pavir.5KG614600,
Pavir.7KG347800, Pavir.3NG010800, Pavir.7NG392200, Pavir.J764900, Pavir.8NG289700, Pavir.5NG289600, Pavir.5NG643100, Pavir.9NG546800, Pavir.2NG642300, Pavir.9KG403900, Pavir.7KG037400, Pavir.9KG115600, Pavir.8KG305600, Pavir.7NG108200, Pavir.J077800, Pavir.1KG043300, Pavir.7KG251200, Pavir.6NG143400, Pavir.3KG153300, Pavir.1KG470900, Pavir.5KG048900, Pavir.5NG039200, Pavir.9KG410700, Pavir.8KG346800, Pavir.2KG515200,
Pavir.9NG215700, Pavir.4NG014400, Pavir.9NG032900, Pavir.6NG162700, Pavir.2KG478200, Pavir.5NG446200, Pavir.2KG107600, Pavir.9KG023000, Pavir.1KG136100, Pavir.J257800, Pavir.9KG444700, Pavir.1NG033600, Pavir.7KG318300, Pavir.8KG207200, Pavir.9NG073500, Pavir.9NG031200, Pavir.3KG389900, Pavir.7NG344400, Pavir.3KG333000, Pavir.8NG351800, Pavir.8NG149600, Pavir.9KG538300, Pavir.5NG001200, Pavir.9NG056900, Pavir.5KG123000,
Pavir.1KG104600, Pavir.5KG285400, Pavir.8NG245700, Pavir.4NG249700, Pavir.J219700, Pavir.6NG327600, Pavir.3NG261900, Pavir.3KG183800, Pavir.9NG754700, Pavir.J314300, Pavir.4KG402800, Pavir.2NG057000, Pavir.1KG385400, Pavir.1NG243200, Pavir.1NG445000, Pavir.6KG028500, Pavir.J519700, Pavir.1NG370100, Pavir.5NG418600, Pavir.9KG499700, Pavir.9KG544500, Pavir.7KG145500, Pavir.1KG343400, Pavir.2NG189100, Pavir.5KG674100,
Pavir.5KG279000, Pavir.1NG515900, Pavir.4KG020600, Pavir.J772100, Pavir.8KG368500, Pavir.3KG021900, Pavir.6KG062100, Pavir.8NG346400, Pavir.9KG052500, Pavir.5KG050200, Pavir.3NG250500, Pavir.3KG554300, Pavir.2KG090800, Pavir.9KG178700, Pavir.5KG215100, Pavir.2NG550300, Pavir.2NG085900, Pavir.5NG280000, Pavir.2KG439400, Pavir.4NG015400, Pavir.8NG316700, Pavir.5NG639300, Pavir.9KG233700, Pavir.7KG293700, Pavir.6KG043700,
Pavir.2NG022900, Pavir.5KG059800, Pavir.9NG816900, Pavir.9NG467200, Pavir.3KG421400, Pavir.1NG092800, Pavir.8KG250500, Pavir.1NG197600, Pavir.1NG244900, Pavir.2KG068100, Pavir.1KG335500, Pavir.5KG282200, Pavir.3NG299900, Pavir.7KG164500, Pavir.9KG519500, Pavir.2NG484200, Pavir.5NG336600, Pavir.5KG487900, Pavir.9KG252400, Pavir.5KG318300, Pavir.9KG149900, Pavir.1KG188800, Pavir.2NG275900, Pavir.7KG182400, Pavir.5NG397400,
Pavir.9NG633000, Pavir.3KG082800, Pavir.J555800, Pavir.J529300, Pavir.5KG654800, Pavir.3KG477800, Pavir.3KG059500, Pavir.8KG001800, Pavir.J376300, Pavir.2NG016700, Pavir.7NG028500, Pavir.2KG573800, Pavir.3KG078400, Pavir.5KG146500, Pavir.8KG367200, Pavir.8KG214000, Pavir.8NG032200, Pavir.2NG429100, Pavir.1NG024100, Pavir.6NG333500, Pavir.9KG620100, Pavir.4KG172700, Pavir.6NG188600, Pavir.5NG496900, Pavir.9NG373500,
Pavir.5KG452200, Pavir.1KG194500, Pavir.1KG232700, Pavir.2KG018000, Pavir.J178300, Pavir.5KG006000, Pavir.1NG321400, Pavir.J493500, Pavir.5KG580600, Pavir.6KG282300, Pavir.1NG346200, Pavir.3KG087800, Pavir.J601000, Pavir.9KG031600, Pavir.1KG037100, Pavir.5KG624300, Pavir.2KG136400, Pavir.9NG307600, Pavir.7KG227700, Pavir.4NG236700, Pavir.5KG076500, Pavir.2NG022000, Pavir.5KG209500, Pavir.6NG088200, Pavir.7NG010600,
Pavir.9NG241200, Pavir.1NG560100, Pavir.2NG487400, Pavir.2NG396400, Pavir.4NG344400, Pavir.4KG386300, Pavir.1KG013100, Pavir.9KG412800, Pavir.9NG051200, Pavir.5NG302300, Pavir.2KG163700, Pavir.5NG342200, Pavir.3NG311300, Pavir.2KG188100, Pavir.4NG071300, Pavir.7NG270200, Pavir.1KG179300, Pavir.7NG294000, Pavir.2KG346800, Pavir.8NG063500, Pavir.2NG552300, Pavir.6KG030600, Pavir.9NG233000, Pavir.8NG256000, Pavir.2KG143100,
Pavir.6KG277000, Pavir.2KG132100, Pavir.7NG238100, Pavir.9NG005700, Pavir.2NG158500, Pavir.8KG269700, Pavir.1KG136400, Pavir.6NG065600, Pavir.5KG389600, Pavir.3KG118900, Pavir.1NG217600, Pavir.1NG554900, Pavir.6KG197900, Pavir.1NG350600, Pavir.9KG044100, Pavir.8KG069500, Pavir.5KG304700, Pavir.7KG016700, Pavir.1KG255900, Pavir.5KG603100, Pavir.1KG242200, Pavir.2KG088300, Pavir.2KG451900, Pavir.2NG067000, Pavir.J462400,
Pavir.8NG101300, Pavir.7KG402700, Pavir.1NG402700, Pavir.6KG394800, Pavir.9NG824300, Pavir.1KG010100, Pavir.1KG111800, Pavir.9NG458400, Pavir.7KG322100, Pavir.9NG257700, Pavir.1NG198300, Pavir.9KG307300, Pavir.2KG001500, Pavir.3KG097100, Pavir.8NG275600, Pavir.5NG224900, Pavir.4KG032900, Pavir.7KG090900, Pavir.5KG475900, Pavir.4NG004700, Pavir.8KG357300, Pavir.9NG513600, Pavir.8KG169900, Pavir.6KG245600, Pavir.J020800,
Pavir.3KG551300, Pavir.9KG341300, Pavir.2NG488400, Pavir.2KG322000, Pavir.5KG280700, Pavir.8KG132700, Pavir.6KG156100, Pavir.1KG171100, Pavir.9KG284600, Pavir.5KG520000, Pavir.6KG137000, Pavir.7NG272000, Pavir.2KG033000, Pavir.8NG183000, Pavir.9NG060200, Pavir.6KG106100, Pavir.3NG123600, Pavir.3NG184300, Pavir.2KG330200, Pavir.7NG220000, Pavir.5NG599000, Pavir.7KG248100, Pavir.9NG186800, Pavir.2KG034700, Pavir.6NG312800,
Pavir.2KG469800, Pavir.7KG313300, Pavir.3NG203100, Pavir.6NG105100, Pavir.4NG159500, Pavir.5NG239500, Pavir.9NG789500, Pavir.3NG111700, Pavir.9NG252100, Pavir.J581300, Pavir.4KG107500, Pavir.7KG208700, Pavir.8KG062800, Pavir.8NG222200, Pavir.J587000, Pavir.8NG270700, Pavir.9NG124000, Pavir.3NG162700, Pavir.9NG026200, Pavir.5KG012000, Pavir.9KG234100, Pavir.1KG088300, Pavir.2NG423500, Pavir.6NG208400, Pavir.8NG007900,
Pavir.7KG159700, Pavir.9NG683100, Pavir.1KG459800, Pavir.5KG263300, Pavir.4KG170500, Pavir.6NG370600, Pavir.9KG608800, Pavir.3KG392600, Pavir.6NG150800, Pavir.4KG372100, Pavir.4NG237800, Pavir.8KG298000, Pavir.8KG313500, Pavir.2NG010900, Pavir.7KG390300, Pavir.2KG448100, Pavir.5NG100700, Pavir.J424700, Pavir.4NG258600, Pavir.1KG191900, Pavir.7NG357200, Pavir.9NG481200, Pavir.3KG028900, Pavir.3KG474700, Pavir.3NG107300,
Pavir.4KG081000, Pavir.1KG259700, Pavir.9NG262500, Pavir.7NG216900, Pavir.1KG404700, Pavir.7NG343200, Pavir.8NG305500, Pavir.6KG410600, Pavir.7NG363300, Pavir.5NG379200, Pavir.1NG025100, Pavir.6KG202900, Pavir.2NG098400, Pavir.2KG582200, Pavir.3NG011000, Pavir.3KG366100, Pavir.6KG341400, Pavir.3KG410200, Pavir.2KG300700, Pavir.1NG502400, Pavir.1NG448600, Pavir.4KG238200, Pavir.5NG270200, Pavir.4KG152200, Pavir.1KG033300,
Pavir.1NG438000, Pavir.1KG504600, Pavir.8KG083100, Pavir.J324400, Pavir.5KG551600, Pavir.5NG140700, Pavir.9KG579100, Pavir.1KG258900, Pavir.9KG619200, Pavir.8KG002200, Pavir.9NG531700, Pavir.J711600, Pavir.7NG144400, Pavir.2NG233300, Pavir.6KG323600, Pavir.1NG087600, Pavir.5NG074400, Pavir.1NG075400, Pavir.8NG009600, Pavir.4NG107600, Pavir.3KG464900, Pavir.9KG127000, Pavir.3NG013300, Pavir.2KG148400, Pavir.5NG165800,
Pavir.5KG648600, Pavir.4KG189000, Pavir.9NG687600, Pavir.1KG081700, Pavir.5KG301100, Pavir.4KG069800, Pavir.7NG028000, Pavir.2NG175400, Pavir.9KG419200, Pavir.2NG484700, Pavir.9NG619900, Pavir.1NG033700, Pavir.5NG207400, Pavir.1KG365500, Pavir.7KG192700, Pavir.7KG357900, Pavir.9KG255200, Pavir.4KG293700, Pavir.5NG092100, Pavir.5NG572300, Pavir.4KG060700, Pavir.8NG238400, Pavir.8KG372900, Pavir.3KG340600, Pavir.9NG127400,
Pavir.3KG232500, Pavir.7NG005400, Pavir.2NG187300, Pavir.6NG088900, Pavir.1KG223500, Pavir.2NG052100, Pavir.4NG173700, Pavir.1NG527400, Pavir.8KG078400, Pavir.6NG314700, Pavir.9NG214400, Pavir.1KG081500, Pavir.5NG212900, Pavir.2NG393100, Pavir.9NG055800, Pavir.1KG316000, Pavir.6KG376000, Pavir.4NG247000, Pavir.4NG333600, Pavir.8KG192100, Pavir.2NG239600, Pavir.2KG178800, Pavir.1NG273900, Pavir.5NG320100, Pavir.9NG348200,
Pavir.7NG173700, Pavir.1NG201100, Pavir.1KG510600, Pavir.5KG593500, Pavir.1KG032100, Pavir.2KG147700, Pavir.5KG220900, Pavir.1KG055600, Pavir.1NG462100, Pavir.1KG271100, Pavir.7NG348400, Pavir.1KG480100, Pavir.1KG127400, Pavir.9NG359200, Pavir.8KG092100, Pavir.5KG223700, Pavir.1KG447000, Pavir.9KG429900, Pavir.4NG326200, Pavir.9KG111600, Pavir.7KG278300, Pavir.2NG101100, Pavir.7NG249900, Pavir.3KG113800, Pavir.9NG655900,
Pavir.2NG576900, Pavir.2NG256100, Pavir.7KG024600, Pavir.5KG551500, Pavir.2NG643800, Pavir.9KG609900, Pavir.3NG143000, Pavir.7NG226900, Pavir.5KG178100, Pavir.6NG155300, Pavir.1NG449900, Pavir.2NG455800, Pavir.2KG148200, Pavir.8KG285200, Pavir.9NG503500, Pavir.1NG003700, Pavir.3KG130300, Pavir.9KG570900, Pavir.4NG012100, Pavir.6NG095000, Pavir.9KG471500, Pavir.1NG418200, Pavir.5KG538200, Pavir.2NG223700, Pavir.7NG448700,
Pavir.7KG296900, Pavir.1KG448800, Pavir.J661400, Pavir.3NG054000, Pavir.1NG053000, Pavir.6NG000800, Pavir.4NG069500, Pavir.7NG234600, Pavir.7NG084300, Pavir.3NG032400, Pavir.6KG070500, Pavir.5NG423200, Pavir.6KG413200, Pavir.5KG004300, Pavir.6NG063100, Pavir.1NG494200, Pavir.6NG234100, Pavir.2KG221600, Pavir.5KG301500, Pavir.5NG478500, Pavir.5NG341400, Pavir.7KG176400, Pavir.8NG293300, Pavir.6NG328600, Pavir.9KG136400,
Pavir.2KG091600, Pavir.2KG235100, Pavir.5KG571200, Pavir.3KG410500, Pavir.7KG260900, Pavir.3KG271600, Pavir.3KG528100, Pavir.8NG284000, Pavir.5NG515800, Pavir.5NG579700, Pavir.7KG287200, Pavir.6NG211500, Pavir.9NG713100, Pavir.4KG042000, Pavir.4KG218400, Pavir.3NG025200, Pavir.2NG178800, Pavir.9NG574000, Pavir.8NG203600, Pavir.6NG078900, Pavir.5KG669600, Pavir.5NG037300, Pavir.2KG046000, Pavir.J561800, Pavir.3NG042000,
Pavir.4KG402400, Pavir.9KG426400, Pavir.1NG124200, Pavir.6KG273700, Pavir.7KG018300, Pavir.8NG120700, Pavir.8NG236300, Pavir.9NG818900, Pavir.5NG503600, Pavir.9NG389700, Pavir.3NG256700, Pavir.9KG517000, Pavir.5KG353100, Pavir.5NG439500, Pavir.8KG391400, Pavir.6NG060400, Pavir.9NG571500, Pavir.2KG572300, Pavir.1KG460600, Pavir.7KG192900, Pavir.1NG283600, Pavir.9KG633100, Pavir.3NG081500, Pavir.2NG231100, Pavir.6KG323800,
Pavir.4KG170200, Pavir.1KG403200, Pavir.3KG416700, Pavir.8NG161000, Pavir.8NG054700, Pavir.J206900, Pavir.9KG090300, Pavir.1NG057000, Pavir.2KG326200, Pavir.1KG431300, Pavir.7KG242100, Pavir.3NG311800, Pavir.1KG440300, Pavir.8KG030800, Pavir.8NG252000, Pavir.5KG197300, Pavir.7NG359100, Pavir.2KG174400, Pavir.7KG418800, Pavir.4NG149800, Pavir.8NG252800, Pavir.2NG241400, Pavir.1NG128900, Pavir.4NG145300, Pavir.9NG181100,
Pavir.1KG452700, Pavir.4NG263200, Pavir.7KG280800, Pavir.5NG175200, Pavir.8KG006300, Pavir.2KG170400, Pavir.1NG051100, Pavir.6NG082800, Pavir.2KG539200, Pavir.3NG231400, Pavir.5KG525100, Pavir.7NG060400, Pavir.J600000, Pavir.2KG378700, Pavir.7NG276500, Pavir.3NG222100, Pavir.2NG243900, Pavir.3KG325200, Pavir.9KG035100, Pavir.4KG150500, Pavir.2NG023600, Pavir.7NG308400, Pavir.6NG288200, Pavir.8NG168500, Pavir.3KG251800,
Pavir.3KG132800, Pavir.3KG276100, Pavir.9KG536600, Pavir.5NG231700, Pavir.9KG188100, Pavir.2KG262900, Pavir.7KG268800, Pavir.9KG532600, Pavir.1NG421700, Pavir.5KG376900, Pavir.4NG297200, Pavir.J108800, Pavir.8KG096500, Pavir.3NG123800, Pavir.J256700, Pavir.6NG181400, Pavir.1NG262500, Pavir.1KG412300, Pavir.9KG003500, Pavir.5KG196000, Pavir.7NG050500, Pavir.9NG710400, Pavir.J462500, Pavir.3KG085100, Pavir.2NG000200,
Pavir.1NG458100, Pavir.4KG355500, Pavir.2KG276000, Pavir.9NG653600, Pavir.J642600, Pavir.8KG232600, Pavir.3KG441500, Pavir.7KG288600, Pavir.2KG246600, Pavir.6NG010000, Pavir.5NG284300, Pavir.8NG103700, Pavir.3KG477200, Pavir.3KG265200, Pavir.1KG245600, Pavir.3KG104700, Pavir.5NG475700, Pavir.1KG369300, Pavir.5NG208000, Pavir.9KG126900, Pavir.9NG201800, Pavir.2NG621400, Pavir.3KG088300, Pavir.9KG561300, Pavir.4KG295800,
Pavir.9NG393800, Pavir.9KG592700, Pavir.2NG492900, Pavir.6NG294500, Pavir.7KG009300, Pavir.J749200, Pavir.3KG556900, Pavir.3KG273200, Pavir.1NG565100, Pavir.3KG100100, Pavir.9NG086800, Pavir.9KG633600, Pavir.5KG168000, Pavir.2NG412000, Pavir.5KG742900, Pavir.8KG268600, Pavir.9KG171100, Pavir.9KG101700, Pavir.1KG532200, Pavir.2KG490200, Pavir.8NG331200, Pavir.3NG286300, Pavir.2NG220200, Pavir.5KG013000, Pavir.9NG222200,
Pavir.1NG186400, Pavir.8NG057900, Pavir.8NG001300, Pavir.2NG111800, Pavir.7KG335900, Pavir.7NG139300, Pavir.3KG229800, Pavir.1NG089900, Pavir.4KG077000, Pavir.2NG433200, Pavir.1KG521900, Pavir.9NG267700, Pavir.5KG478000, Pavir.7KG041900, Pavir.4NG280200, Pavir.5KG280300, Pavir.1KG477900, Pavir.2NG446100, Pavir.8NG141400, Pavir.4KG335400, Pavir.8NG077900, Pavir.9NG813600, Pavir.7NG408300, Pavir.4KG316900, Pavir.6KG318900,
Pavir.7KG091800, Pavir.3NG072300, Pavir.9KG446900, Pavir.6NG002200, Pavir.3KG236600, Pavir.1KG105300, Pavir.9NG663600, Pavir.5NG191200, Pavir.6NG012000, Pavir.1NG139900, Pavir.4KG033700, Pavir.5KG318700, Pavir.6KG316200, Pavir.5NG277600, Pavir.5NG233700, Pavir.1NG026000, Pavir.8NG174900, Pavir.5NG303500, Pavir.8NG288500, Pavir.1KG273100, Pavir.J105000, Pavir.1KG533600, Pavir.8KG219100, Pavir.6KG256100, Pavir.2NG555400,
Pavir.3KG095500, Pavir.2KG160500, Pavir.2NG130600, Pavir.9NG439500, Pavir.6KG024600, Pavir.J478400, Pavir.4NG304100, Pavir.9KG147600, Pavir.9KG185700, Pavir.6NG336300, Pavir.J135600, Pavir.9NG735200, Pavir.9NG081200, Pavir.9NG042800, Pavir.5NG553300, Pavir.9NG845900, Pavir.1KG428900, Pavir.9NG661800, Pavir.9NG328300, Pavir.5KG286400, Pavir.4NG075000, Pavir.9NG454600, Pavir.5KG555400, Pavir.5KG076900, Pavir.7NG348800,
Pavir.9NG757400, Pavir.9NG726300, Pavir.7KG213100, Pavir.3NG282500, Pavir.9KG136200, Pavir.8KG337400, Pavir.2NG154600, Pavir.3NG281400, Pavir.3KG057300, Pavir.1NG066900, Pavir.7NG372400, Pavir.2KG288100, Pavir.3KG426800, Pavir.6KG212000, Pavir.9KG027900, Pavir.5NG398700, Pavir.6KG269300, Pavir.7KG112900, Pavir.9NG748800, Pavir.4NG315700, Pavir.5NG258000, Pavir.1KG542700, Pavir.J355700, Pavir.5NG092900, Pavir.2KG157100,
Pavir.1KG241300, Pavir.9KG006500, Pavir.4KG255800, Pavir.J013100, Pavir.9KG426500, Pavir.5NG604100, Pavir.7KG286200, Pavir.1KG032500, Pavir.1KG523500, Pavir.2NG142200, Pavir.9KG632400, Pavir.1KG067000, Pavir.1KG161800, Pavir.9NG374000, Pavir.2NG215000, Pavir.5KG157100, Pavir.2NG079200, Pavir.2KG461500, Pavir.5NG097200, Pavir.7KG192600, Pavir.5NG108400, Pavir.2KG377600, Pavir.J535400, Pavir.9NG183000, Pavir.9KG227400,
Pavir.6NG268300, Pavir.4NG270800, Pavir.5KG617300, Pavir.4KG405100, Pavir.7NG059100, Pavir.J322500, Pavir.5KG603300, Pavir.9KG493100, Pavir.1NG153200, Pavir.9KG198200, Pavir.5KG712200, Pavir.9NG851800, Pavir.3NG042900, Pavir.1KG184200, Pavir.5KG739500, Pavir.1NG327900, Pavir.4KG316000, Pavir.1KG232500, Pavir.8KG350900, Pavir.9KG449300, Pavir.J538100, Pavir.4KG345200, Pavir.7NG347600, Pavir.9NG133900, Pavir.8NG349300,
Pavir.6KG379500, Pavir.4NG109200, Pavir.6NG231100, Pavir.6NG004300, Pavir.9KG298500, Pavir.9KG077400, Pavir.5NG415700, Pavir.7KG347700, Pavir.8KG349500, Pavir.1NG223500, Pavir.9KG396100, Pavir.2NG128200, Pavir.7KG082000, Pavir.7NG396400, Pavir.8NG292000, Pavir.4NG239800, Pavir.5NG240300, Pavir.5NG588900, Pavir.5KG076300, Pavir.1NG424400, Pavir.5NG358100, Pavir.5NG157300, Pavir.9KG412700, Pavir.2NG325900, Pavir.9NG010700,
Pavir.7KG003800, Pavir.4KG010700, Pavir.6NG145900, Pavir.8KG361000, Pavir.6NG121900, Pavir.5NG420000, Pavir.7KG063500, Pavir.6KG043800, Pavir.6NG159900, Pavir.5KG061200, Pavir.2NG625800, Pavir.5NG367000, Pavir.7KG007600, Pavir.9KG354400, Pavir.6NG344600, Pavir.9KG254500, Pavir.4KG114300, Pavir.2KG529800, Pavir.9KG274900, Pavir.5KG007300, Pavir.2KG467200, Pavir.2KG374400, Pavir.9NG233400, Pavir.2KG528700, Pavir.7NG310900,
Pavir.5NG620800, Pavir.5KG078300, Pavir.2NG318000, Pavir.6NG122700, Pavir.2KG417900, Pavir.7KG201800, Pavir.9NG628100, Pavir.3NG050800, Pavir.2NG286800, Pavir.1NG559900, Pavir.2KG516000, Pavir.9NG653800, Pavir.1KG011100, Pavir.9NG324400, Pavir.9NG557700, Pavir.6KG344700, Pavir.1KG099500, Pavir.5KG683900, Pavir.6KG219300, Pavir.3KG286800, Pavir.8NG002400, Pavir.2NG418200, Pavir.9NG010200, Pavir.5NG577200, Pavir.J624400,
Pavir.2NG384500, Pavir.6NG360500, Pavir.7NG321800, Pavir.4NG173500, Pavir.1NG251400, Pavir.6NG205800, Pavir.6KG163900, Pavir.4KG053600, Pavir.4KG251200, Pavir.2KG389800, Pavir.6NG288800, Pavir.9KG196500, Pavir.6KG142000, Pavir.2KG303500, Pavir.5KG204500, Pavir.9NG560900, Pavir.2NG197600, Pavir.5NG374100, Pavir.8KG079800, Pavir.J412500, Pavir.6NG065100, Pavir.5NG315100, Pavir.8KG267500, Pavir.9KG499800, Pavir.2NG616300,
Pavir.1KG250700, Pavir.7KG234200, Pavir.5NG090200, Pavir.9KG144700, Pavir.9NG708500, Pavir.3KG538100, Pavir.8KG105600, Pavir.3KG464100, Pavir.5KG507800, Pavir.9NG775500, Pavir.9NG304400, Pavir.4KG082600, Pavir.7NG299200, Pavir.2KG546500, Pavir.1KG051200, Pavir.7KG361900, Pavir.3KG016900, Pavir.2NG375700, Pavir.5KG061100, Pavir.3KG167000, Pavir.9NG261500, Pavir.6NG098000, Pavir.8NG240500, Pavir.7NG246600, Pavir.9KG270400,
Pavir.3NG233600, Pavir.9KG542200, Pavir.4KG212200, Pavir.5KG383400, Pavir.3KG174400, Pavir.9NG269300, Pavir.7NG335500, Pavir.2NG452400, Pavir.6KG256300, Pavir.9KG383200, Pavir.8KG355000, Pavir.9KG015500, Pavir.6NG363700, Pavir.5KG544100, Pavir.1NG308300, Pavir.8KG034400, Pavir.3KG508600, Pavir.2KG062000, Pavir.5NG269900, Pavir.9NG644000, Pavir.6KG374200, Pavir.2KG305800, Pavir.1NG446300, Pavir.6NG196200, Pavir.3KG194100,
Pavir.2KG560900, Pavir.3KG102000, Pavir.9NG701200, Pavir.J336200, Pavir.1NG033400, Pavir.3KG515800, Pavir.4KG035200, Pavir.6KG081200, Pavir.2KG488600, Pavir.9NG291700, Pavir.2NG588700, Pavir.6KG234000, Pavir.5KG737400, Pavir.J689300, Pavir.5KG457800, Pavir.5KG086400, Pavir.9NG624500, Pavir.5KG640200, Pavir.4KG227300, Pavir.J598400, Pavir.5KG728700, Pavir.9KG339300, Pavir.6NG094300, Pavir.5KG468100, Pavir.5NG271300
